Organism: Fragaria vesca
Source: MapMan bin assignment (PLAZA 5.0)

Genes assigned to this bin (29):
FvH4_7g12180, FvH4_4g05750, FvH4_7g18990, FvH4_3g41230, FvH4_4g07220, FvH4_3g25500, FvH4_3g05520, FvH4_4g13450, FvH4_3g41190, FvH4_7g31870, FvH4_5g09060, FvH4_2g09140, FvH4_2g37270, FvH4_1g29350, FvH4_3g12440, FvH4_1g03600, FvH4_3g22560, FvH4_1g06120, FvH4_2g05580, FvH4_5g14400, FvH4_4g03950, FvH4_4g04510, FvH4_6g16390, FvH4_5g05650, FvH4_5g06420,
FvH4_2g17930, FvH4_6g11760, FvH4_2g18050, FvH4_7g24690

MapMan bin: Enzyme classification > EC_3 hydrolases > EC_3.6 hydrolase acting on acid anhydride
Identifier: 50.3.6
Parent bin: Enzyme classification > EC_3 hydrolases
